EMBL GEMs Carnobacterium alterfunditum DSM 5972 pf4: Carbohydrates and related molecules
Organism: Carnobacterium alterfunditum DSM 5972 pf4
11 reactions and 7 genes.
The model file names no subsystems; reactions are grouped by the subsystem or pathway that their identifiers have in BiGG, VMH, KEGG or MetaCyc, so a group may be only a fragment of its pathway.

1. Arabinose reductase, EC 1.1.1.2, 1.1.1.21
   L-Arabinose + H+ + NADPH <=> NADP+ + L Arabinitol  (cytosol)
   Genes: WP_034548815.1

2. Beta glucosidase  cellobiose, EC 3.2.1.21, 3.2.1.74
   H2O + Cellobiose => 2 D-Glucose  (extracellular space)
   Genes: WP_034547254.1

3. Beta glucosidase  methyl alpha D glucoside, EC 3.2.1.21
   H2O + Alpha Methyl D glucoside => D-Glucose + Methanol  (extracellular space)
   Genes: WP_034547254.1

4. Beta glucosidase, EC 3.2.1.21
   H2O + Beta Methylglucoside => D-Glucose + Methanol  (extracellular space)
   Genes: WP_034547254.1

5. Glyoxalate carboligase, EC 4.1.1.47
   2 Glyoxylate + H+ => CO2 + 2 Hydroxy 3 oxopropanoate  (cytosol)

6. 2 hydroxy 3 oxopropionate reductase  NAD, EC 1.1.1, 1.1.1.60
   (R)-Glycerate + NAD+ <=> H+ + NADH + 2 Hydroxy 3 oxopropanoate  (cytosol)
   Genes: WP_034548152.1

7. Gluconokinase, EC 2.7.1.12
   ATP + D Gluconate => 6-Phospho-D-gluconate + ADP + H+  (cytosol)
   Genes: WP_034546196.1

8. Maltodextrin glucosidase  dextrin
   2 H2O + Dextrin => 2 D-Glucose  (cytosol)
   Genes: WP_034545146.1

9. B phosphoglucomutase, EC 5.4.2.6
   Beta D glucose 6 phosphate <=> Beta D Glucose 1 phosphate  (cytosol)
   Genes: WP_034545148.1

10. Salicin 6 phosphate glucohydrolase, EC 3.2.1.86
   H2O + Salicin 6-phosphate => D-Glucose 6-phosphate + 2 Hydroxymethyl phenol  (cytosol)
   Genes: WP_034546794.1

11. D sorbitol dehydrogenase, EC 1.1.99.21
   FAD + D-Sorbitol <=> FADH2 + L Sorbose  (cytosol)